A KEGG organism pathway
Organism: Mariniblastus fucicola (Prokaryotes > Bacteria > Planctomycetota > Mariniblastus)
Genes are placed on KEGG's reference pathway by orthology. The organism may not use every step.

## Reactions
* Stearoyl-CoA => Oleoyl-CoA. Stearoyl-CoA + 2 Ferrocytochrome b5 + Oxygen + 2 H+ <=> Oleoyl-CoA + 2 Ferricytochrome b5 + 2 H2O (R02222, EC 1.14.19.1). Catalysed by stearoyl-CoA desaturase (Delta-9 desaturase): MFFC18_13070.
* Palmitoyl-CoA => Palmitoleoyl-CoA. Palmitoyl-CoA + 2 Ferrocytochrome b5 + Oxygen + 2 H+ <=> Palmitoleoyl-CoA + 2 Ferricytochrome b5 + 2 H2O (R12173, EC 1.14.19.1). Catalysed by stearoyl-CoA desaturase (Delta-9 desaturase): MFFC18_13070.

This pathway is Biosynthesis of unsaturated fatty acids - Mariniblastus fucicola.
KEGG pathway mff01040
Class: Metabolism > Lipid metabolism
